A KEGG organism pathway
Organism: Kordiimonas sp. SCSIO 12610 (Prokaryotes > Bacteria > Alphaproteobacteria > Kordiimonas)
Projected from a reference pathway through KEGG orthologs, so not all of it need apply to this organism.
Only part of this genome's gene assignments is listed here.

## Interactions and regulation (reference wiring, genes placed by orthology)
- Cobamide coenzyme binds meaB.

## Genes
- metH (KFF44_11745): 5-methyltetrahydrofolate--homocysteine methyltransferase [K00548; EC 2.1.1.13]
- meaB (KFF44_09685): GTPase [K07588; EC 3.6.5.-]

This pathway is Cobalamin transport and metabolism - Kordiimonas sp. SCSIO 12610.
KEGG pathway koz04980
Class: Organismal Systems > Digestive system
